Pathway: Vancomycin resistance - Acetobacter pasteurianus IFO 3283-07
KEGG pathway apu01502
Organism: Acetobacter pasteurianus IFO 3283-07 (Prokaryotes > Bacteria > Alphaproteobacteria > Acetobacter)
Projected from a reference pathway through KEGG orthologs, so not all of it need apply to this organism.
Class: Human Diseases > Drug resistance: antimicrobial

Vancomycin (VCM) is a glycopeptide antibiotic agent that inhibits the synthesis of peptidolgycan in the production of bacterial cell walls. It is active in most Gram-positive bacteria and acts by binding to the D-Ala-D-Ala C-terminus of pentapeptide, thus blocking the addition of subunits to the peptidoglycan backbone. The resistance to VCM was first described among enterococci in the late 1980s in Europe. Subsequently, vancomycin-resistant enteococci (VRE) have been observed in many countries. The genes encoding resistance are carried on plasmids that can tranfer themselves from cell to cell and on tranponsons that can jump from plamids to the chromosome. Up to now, at least six resistance operon types are characterized, namely VanA, VanB, VanC, VanD, VanE and VanG. The VanA and VanB operons are detected on plasmids or in the chromosome, whereas the rest are found in the chromosome. In addition, Streptomyces, which is non-pathogenic, non-glycopeptide-producing actinomycete, also shows high-level resistance to VCM. In Streptomyces, novel genes (vanK and vanJ) are characterized with no counterparts found in the resistance clusters of pathogenic bacteria. The expression of vancomycin resistance pathway is induced by the VanS-VanR two component system, and D-Ala-D-Lac or D-Ala-D-Ser dipsipeptides are formed in place of D-Ala-D-Ala dipeptide. Thus, VCM cannot bind to pentadepsipeptide[D-Lac] or pentadepsipeptide[D-Ser]. The D-Ala-D-Lac variation shows high levels of resistance to VCM, especially in VanA type, wheras the D-Ala-D-Ser variation shows low levels of resistance. The modified pepidoglycan can interact with cross-linking enzymes (PBPs), thus cell wall is successfully formed.

[Genes]
APA07_19020: D-alanine--D-alanine ligase [K01921; EC 6.3.2.4]
APA07_24990: alanine racemase [K01775; EC 5.1.1.1]
APA07_18950: UDP-N-acetylmuramoyl-tripeptide--D-alanyl-D-alanine ligase [K01929; EC 6.3.2.10]
APA07_18960: phospho-N-acetylmuramoyl-pentapeptide-transferase [K01000; EC 2.7.8.13]
APA07_18990: N-acetylglucosaminyl transferase [K02563; EC 2.4.1.227]

[Related pathways]
Peptidoglycan biosynthesis
